Butanoate metabolism in Leuconostoc sp. (strain C2)
Subsystem of Path2Models BMID000000141130, a genome-scale metabolic model of Leuconostoc sp. (strain C2). It holds 17 reactions and 19 genes.
The model assigns no subsystems; reactions are grouped by the KEGG pathway of their KEGG reaction, so a group may be only a fragment of its pathway. Arrows are two-way because the pipeline did not curate directions.

1. Succinate-semialdehyde:NAD+ oxidoreductase, EC 1.2.1.16, 1.2.1.24
   2 H(+) + NADH(2-) + succinate(2-) ⇌ 4-oxobutanoate + H2O + NAD(+)  (intracellular)
   Genes: LGMK_04125
   KEGG R00713

2. butanal:NAD+ oxidoreductase (CoA-acylating), EC 1.2.1.10, 1.2.1.57
   H(+) + NADH(2-) + butanoyl-CoA ⇌ butanal + CoA + NAD(+)  (intracellular)
   Genes: LGMK_08285
   KEGG R01172

3. R03544, EC 1.1.1.-
   H(+) + NADH(2-) + butanal ⇌ butan-1-ol + NAD(+)  (intracellular)
   Genes: LGMK_01965 or MetaCyc_GHM6_394_MONOMER
   KEGG R03544

4. R03545, EC 1.1.1.-
   H(+) + butanal + NADPH ⇌ butan-1-ol + NADP(+)  (intracellular)
   Genes: LGMK_01965
   KEGG R03545

5. Succinate-semialdehyde:NADP+ oxidoreductase, EC 1.2.1.16, 1.2.1.79
   2 H(+) + succinate(2-) + NADPH ⇌ 4-oxobutanoate + H2O + NADP(+)  (intracellular)
   Genes: LGMK_04125 or MetaCyc_GHM6_827_MONOMER
   KEGG R00714

6. butanal:NADP+ oxidoreductase (CoA-acylating), EC 1.2.1.10, 1.2.1.57
   H(+) + butanoyl-CoA + NADPH ⇌ butanal + CoA + NADP(+)  (intracellular)
   KEGG R01173

7. 4-aminobutanoate:2-oxoglutarate aminotransferase, EC 2.6.1.19
   4-oxobutanoate + L-glutamate ⇌ 4-aminobutanoate + 2-oxoglutarate  (intracellular)
   Genes: LGMK_00285 or MetaCyc_GHM6_59_MONOMER
   KEGG R01648

8. 4-aminobutyrate transaminase (pyruvate dependent), EC 2.6.1.-, 2.6.1.96
   4-oxobutanoate + L-alanine zwitterion ⇌ 4-aminobutanoate + pyruvate  (intracellular)
   Genes: LGMK_00285
   KEGG R10178

9. pyruvate:pyruvate acetaldehydetransferase (decarboxylating), EC 2.2.1.6, 4.1.3.18
   H(+) + 2 pyruvate ⇌ CO(2) + 2-acetyllactate  (intracellular)
   Genes: LGMK_04315 or MetaCyc_GHM6_866_MONOMER
   KEGG R00006, R00226

10. 2-Acetolactate carboxy-lyase, EC 4.1.1.5
   H(+) + 2-acetyllactate ⇌ CO(2) + (R)-acetoin  (intracellular)
   Genes: LGMK_00245 or MetaCyc_GHM6_51_MONOMER
   KEGG R02947, R02948

11. (R,R)-Butane-2,3-diol:NAD+ oxidoreductase, EC 1.1.1.4
   H(+) + NADH(2-) + (R)-acetoin ⇌ (R,R)-butane-2,3-diol + NAD(+)  (intracellular)
   Genes: LGMK_00485 or LGMK_01835 or LGMK_08300
   KEGG R02946

12. (R)-Acetoin:NAD+ oxidoreductase, EC 1.1.1.303, 1.1.1.4, 1.1.1.5
   H(+) + NADH(2-) + butane-2,3-dione ⇌ (R)-acetoin + NAD(+)  (intracellular)
   Genes: LGMK_00485 or LGMK_01835 or LGMK_08300
   KEGG R02855

13. pyruvate:ferredoxin 2-oxidoreductase (CoA-acetylating), EC 1.2.7.-, 1.2.7.1
   H(+) + CO(2) + reduced ferredoxin + acetyl-CoA(4-) ⇌ CoA + oxidized ferredoxin + pyruvate  (intracellular)
   Genes: LGMK_00025 or LGMK_00030 or LGMK_00035 or LGMK_00040
   KEGG R01196

14. Acetyl-CoA:formate C-acetyltransferase, EC 1.97.1.4, 2.3.1.54
   CoA + pyruvate ⇌ acetyl-CoA(4-) + formate  (intracellular)
   Genes: LGMK_00025 or LGMK_00030 or LGMK_00035 or LGMK_00040
   KEGG R00212

15. acetyl-CoA:acetoacetyl-CoA C-acetyltransferase (thioester-hydrolysing, carboxymethyl-forming), EC 2.3.3.10, 4.1.3.5
   H(+) + CoA + (3S)-3-hydroxy-3-methylglutaryl-CoA(5-) ⇌ acetoacetyl-CoA(4-) + H2O + acetyl-CoA(4-)  (intracellular)
   Genes: LGMK_01555
   KEGG R01978

16. (S)-3-hydroxy-3-methylglutaryl-CoA acetoacetate-lyase (acetyl-CoA-forming), EC 4.1.3.4
   acetoacetate + acetyl-CoA(4-) ⇌ (3S)-3-hydroxy-3-methylglutaryl-CoA(5-)  (intracellular)
   KEGG R01360

17. Maleate cis-trans-isomerase, EC 5.2.1.1
   fumarate(2-) ⇌ maleate(2-)  (intracellular)
   KEGG R01087